# Thromboxane-A synthase  (Thromboxane-A synthase, Tbxas1, UniProt P36423)

Organism: Mus musculus
EC: 5.3.99.5

## Reactions catalysed
Prostaglandin H2 => Thromboxane A2